MapMan bin: RNA processing > organelle machinery > RNA modification > C-to-U RNA editing > PPR-type RNA editing factor activities > RNA editing factor (AEF1)
Species: Cenchrus purpureus
Database: MapMan bin assignment (PLAZA 5.0)
Identifier: 16.11.3.3.4.43
Parent bin: RNA processing > organelle machinery > RNA modification > C-to-U RNA editing > PPR-type RNA editing factor activities

Genes assigned to this bin (2):
- GWHGAORA021552
- GWHGAORA062979
